Organism: Chenopodium quinoa
Source: MapMan bin assignment (MapMan store resource 546)

Genes assigned to this bin (3):
- aur62005361-ra
- aur62014016-ra
- aur62024791-ra

MapMan bin: RNA processing > pre-RNA splicing > U2-type-intron-specific major spliceosome > U4/U6 small nuclear ribonucleoprotein particle (snRNP) > protein factor (PRPF31)
Identifier: 16.1.1.3.3
Parent bin: RNA processing > pre-RNA splicing > U2-type-intron-specific major spliceosome > U4/U6 small nuclear ribonucleoprotein particle (snRNP)
